One subsystem of EMBL GEMs Luteimonas mephitis DSM 12574, a genome-scale metabolic model of Luteimonas mephitis DSM 12574: 16 reactions and 8 genes.
The model file names no subsystems; reactions are grouped by the subsystem or pathway that their identifiers have in BiGG, VMH, KEGG or MetaCyc, so a group may be only a fragment of its pathway.

1. Lysine oxygenase, EC 1.13.12.2
   L-Lysine + O2 => CO2 + H+ + H2O + 5-Aminopentanamide  (cytosol)

2. APENTAMAH, EC 3.5.1.30
   H2O + 5-Aminopentanamide => 5-Aminopentanoate + Ammonia  (cytosol)
   Genes: WP_027079951.1

3. 5-aminopentanoate:2-oxoglutarate aminotransferase, EC 2.6.1.48
   2-Oxoglutarate + 5-Aminopentanoate <=> L-Glutamate + 5-Oxopentanoate  (cytosol)

4. 2 aminoadipate transaminase, EC 2.6.1.39
   L-Glutamate + 2 Oxoadipate <=> 2-Oxoglutarate + L 2 Aminoadipate  (cytosol)

5. D Lysine2 oxoglutarate aminotransferase
   2-Oxoglutarate + D-Lysine <=> D-Glutamate + 6-Amino-2-oxohexanoate  (cytosol)

6. PPD2CSPp spontaneous cyclization reaction
   6-Amino-2-oxohexanoate <=> H2O + Delta1-Piperideine-2-carboxylate  (cytosol)

7. L PipecolateNADP 2 oxidoreductase, EC 1.5.1.21
   H+ + Nicotinamide adenine dinucleotide phosphate - reduced + Delta1-Piperideine-2-carboxylate => Nicotinamide adenine dinucleotide phosphate + L-Pipecolate  (cytosol)

8. L Pipecolateoxygen 1 6 oxidoreductase, EC 1.5.3.7
   O2 + L-Pipecolate => H+ + Hydrogen peroxide + 2,3,4,5-Tetrahydropyridine-2-carboxylate  (cytosol)
   Genes: WP_027081140.1

9. AAPSAS, EC 1.2.1.31, 1.4.1.18
   H+ + H2O + 2,3,4,5-Tetrahydropyridine-2-carboxylate <=> L 2 Aminoadipate 6 semialdehyde  (cytosol)

10. L-aminoadipate-semialdehyde dehydrogenase (NADH), EC 1.2.1.31
   H2O + Nicotinamide adenine dinucleotide + L 2 Aminoadipate 6 semialdehyde => 2 H+ + Nicotinamide adenine dinucleotide - reduced + L 2 Aminoadipate  (cytosol)
   Genes: WP_027080126.1

11. Glutarate-semialdehyde:NAD+ oxidoreductase, EC 1.2.1.20
   H2O + Nicotinamide adenine dinucleotide + 5-Oxopentanoate => 2 H+ + Nicotinamide adenine dinucleotide - reduced + Glutarate  (cytosol)
   Genes: WP_027080587.1

12. Glutaryl-CoA synthetase, EC 6.2.1.6
   ATP + Coenzyme A + Glutarate => ADP + Phosphate + Glutaryl-CoA  (cytosol)
   Genes: WP_027080803.1

13. Glutaryl-CoA dehydrogenase (citosol), EC 1.3.99.7
   Flavin adenine dinucleotide oxidized + H+ + Glutaryl-CoA => Crotonoyl-CoA + CO2 + Flavin adenine dinucleotide reduced  (cytosol)
   Genes: WP_027079832.1

14. Lysine racemase, EC 5.1.1.9
   L-Lysine <=> D-Lysine  (cytosol)

15. 2 Oxoadipatelipoamde 2 oxidoreductase decarboxylating and acceptor succinylating, EC 1.2.4.2
   H+ + 2 Oxoadipate + Lipoamide => CO2 + S-Glutaryldihydrolipoamide  (cytosol)
   Genes: WP_027080331.1

16. Glutaryl CoAdihydrolipoamide S succinyltransferase, EC 2.3.1.61
   Coenzyme A + S-Glutaryldihydrolipoamide => Dihydrolipoamide + Glutaryl-CoA  (cytosol)
   Genes: WP_027080332.1

Subsystem: Lysine metabolism